XMP biosynthesis via de novo pathway in Vanessa tameamea

Class: Purine metabolism. Proteins placed by automatic annotation (unreviewed entries).

Sub-pathway: XMP from IMP
Step 1 of 1: IMP dehydrogenase (EC 1.1.1.205). Genes: LOC113397421 (A0A8B8I384)
  IMP + NAD(+) + H2O = XMP + NADH + H(+) [RHEA:11708]
